Organism: Paenibacillus rhizovicinus. Proteins placed by automatic annotation (unreviewed entries).

Member: beta-ketoacyl-[acyl-carrier-protein] synthase III (EC 2.3.1.180); branched-chain beta-ketoacyl-[acyl-carrier-protein] synthase (EC 2.3.1.300). Genes: fabH (GZH47_04110, A0A6C0P054), fabH (GZH47_23330, A0A6C0P4Q7)
  malonyl-[ACP] + acetyl-CoA + H(+) = 3-oxobutanoyl-[ACP] + CO2 + CoA [RHEA:12080]
  2-methylpropanoyl-CoA + malonyl-[ACP] + H(+) = 4-methyl-3-oxopentanoyl-[ACP] + CO2 + CoA [RHEA:42268]
  3-methylbutanoyl-CoA + malonyl-[ACP] + H(+) = 5-methyl-3-oxohexanoyl-[ACP] + CO2 + CoA [RHEA:42272]
  (2S)-2-methylbutanoyl-CoA + malonyl-[ACP] + H(+) = (4S)-4-methyl-3-oxohexanoyl-[ACP] + CO2 + CoA [RHEA:42276]
Member: 3-oxoacyl-[acyl-carrier-protein] reductase (EC 1.1.1.100). Genes: fabG (GZH47_04100, A0A6C0PB75)
  a (3R)-hydroxyacyl-[ACP] + NADP(+) = a 3-oxoacyl-[ACP] + NADPH + H(+) [RHEA:17397]
Member: trans-2-enoyl-CoA reductase (NAD(+)) (EC 1.3.1.44). Genes: fabV (GZH47_25980, A0A6C0P5Q6)
  a 2,3-saturated acyl-CoA + NAD(+) = a (2E)-enoyl-CoA + NADH + H(+) [RHEA:18177]
Member: beta-ketoacyl-[acyl-carrier-protein] synthase I (EC 2.3.1.41); beta-ketoacyl-[acyl-carrier-protein] synthase II (EC 2.3.1.179). Genes: fabF (GZH47_04090, A0A6C0NV80), fabF (GZH47_29230, A0A6C0P7W6)
  a fatty acyl-[ACP] + malonyl-[ACP] + H(+) = a 3-oxoacyl-[ACP] + holo-[ACP] + CO2 [RHEA:22836]
  (9Z)-hexadecenoyl-[ACP] + malonyl-[ACP] + H(+) = 3-oxo-(11Z)-octadecenoyl-[ACP] + holo-[ACP] + CO2 [RHEA:55040]
Other members. Genes: acpP (GZH47_04095, A0A6C0NV94), accB (GZH47_05110, A0A6C0P0P2)

Pathway: fatty acid biosynthesis (lipid metabolism) in Paenibacillus rhizovicinus.
